Metabolic network rhea_KLEP7 of Klebsiella pneumoniae subsp. pneumoniae (strain ATCC 700721 / MGH 78578): one group of reactions.

- L-rhamnose mutarotase: alpha-L-rhamnose <=> beta-L-rhamnose [generic compartment 1]. Genes: KPN78578_41600
- N-acylglucosamine-6-phosphate 2-epimerase: an N-acyl-D-mannosamine 6-phosphate <=> an N-acyl-D-glucosamine 6-phosphate [generic compartment 1]. Genes: KPN78578_35950
- ADP-glyceromanno-heptose 6-epimerase: ADP-D-glycero-beta-D-manno-heptose <=> ADP-L-glycero-beta-D-manno-heptose [generic compartment 1]. Genes: KPN78578_39240
- 3-hydroxybutyryl-CoA epimerase: (3S)-3-hydroxybutanoyl-CoA <=> (3R)-3-hydroxybutanoyl-CoA [generic compartment 1]. Genes: KPN78578_42840 or KPN78578_26790
- L-fucose mutarotase: beta-L-fucose <=> alpha-L-fucose [generic compartment 1]. Genes: KPN78578_30950

Group: Isomerases: racemases and epimerases (EC 5.1)
